Atrazine degradation - Pseudopelagicola sp. nBUS_20
KEGG pathway psnu00791
Organism: Pseudopelagicola sp. nBUS_20
Projected from a reference pathway through KEGG orthologs, so not all of it need apply to this organism.
Only part of this genome's gene assignments is listed here.
Class: Metabolism > Xenobiotics biodegradation and metabolism

## Reactions
* Urea => CO2. Urea + H2O <=> CO2 + 2 Ammonia (R00131, EC 3.5.1.5). Catalysed by urease subunit alpha: ureC (ACMAZE_16900).
* Urea => HCO3-. Urea + 2 H2O <=> HCO3- + 2 Ammonia (R13420, EC 3.5.1.5). Catalysed by urease subunit alpha: ureC.
